Galactose metabolism in Bacillus gottheilii FJAT 2394
Subsystem of EMBL GEMs Bacillus gottheilii FJAT 2394, a genome-scale metabolic model of Bacillus gottheilii FJAT 2394. It holds 3 reactions and 1 gene.
The model file names no subsystems; reactions are grouped by the subsystem or pathway that their identifiers have in BiGG, VMH, KEGG or MetaCyc, so a group may be only a fragment of its pathway.

reaction | equation | compartment | EC | gene rule | PMID
Galactose 1 phosphate uridylyltransferase | Alpha-D-Galactose 1-phosphate + H+ + UTP <-> Diphosphate + UDPgalactose | cytosol | 2.7.7.64 | WP_066442744.1 | -
Beta-glucuronidase (tryptophanyl) | H2O + Tryptophanyl-beta-D-glucuronide -> D-Glucuronate + H+ + L-Tryptophan | cytosol | - | - | -
Glucuronosyltransferase (tryptophanyl) | L-Tryptophan + UDP-D-glucuronate <-> UDP + Tryptophanyl-beta-D-glucuronide | cytosol | - | - | -